A KEGG organism pathway
Organism: Ruminococcaceae bacterium CPB6 (Prokaryotes > Bacteria > Clostridia > unclassified Oscillospiraceae)
Derived from the reference map by orthology, which does not show that the pathway is active here.

[Reaction sequence 1 (genes listed for only part of it)]
Step 1: Pyruvate => (R)-2-Methylmalate. Reaction R07399. No gene is listed for this step.
Step 2: (R)-2-Methylmalate <=> 2-Methylmaleate. (R)-2-Methylmalate <=> 2-Methylmaleate + H2O (R03896, EC 4.2.1.35). Catalysed by 3-isopropylmalate/(R)-2-methylmalate dehydratase large subunit: B6259_00595; 3-isopropylmalate/(R)-2-methylmalate dehydratase small subunit: B6259_00600.
Step 3: 2-Methylmaleate <=> D-erythro-3-Methylmalate. 2-Methylmaleate + H2O <=> D-erythro-3-Methylmalate (R03898, EC 4.2.1.35). Catalysed by 3-isopropylmalate/(R)-2-methylmalate dehydratase large subunit: B6259_00595; 3-isopropylmalate/(R)-2-methylmalate dehydratase small subunit: B6259_00600.
Step 4: D-erythro-3-Methylmalate <=> 2-Oxobutanoate. 2-Oxobutanoate + CO2 + NADH + H+ <=> D-erythro-3-Methylmalate + NAD+ (R00994, EC 1.1.1.85). Catalysed by 3-isopropylmalate dehydrogenase: B6259_09005.

[Further reactions]
- Pyruvate => (S)-2-Acetolactate. (S)-2-Acetolactate + CO2 <=> 2 Pyruvate (R00226, EC 2.2.1.6). Catalysed by acetolactate synthase I/II/III large subunit: B6259_01625, B6259_09735; acetolactate synthase I/III small subunit: B6259_01630, B6259_09740.

Name of this pathway: C5-Branched dibasic acid metabolism - Ruminococcaceae bacterium CPB6
KEGG pathway rbp00660
Class: Metabolism > Carbohydrate metabolism
